A KEGG organism pathway
Organism: Melitaea cinxia (Glanville fritillary) (Eukaryotes > Animals > Insects > Lepidoptera)
The steps and any description are KEGG's general ones. This genome's genes are matched to them by orthology.

[Reactions]
  Globoside => Globotriaosylceramide. H2O + Globoside <=> N-Acetyl-D-galactosamine + Globotriaosylceramide (R05963, EC 3.2.1.52). Catalysed by hexosaminidase: Hexo1 (123655906), Hexo2 (123659517), 123661357, 123661794.
  Forssman antigen => Globoside. H2O + Forssman antigen <=> N-Acetyl-D-galactosamine + Globoside (R05966, EC 3.2.1.49). Catalysed by alpha-N-acetylgalactosaminidase: 123662670.

This pathway is Glycosphingolipid biosynthesis - globo and isoglobo series - Melitaea cinxia (Glanville fritillary).
KEGG pathway mcix00603
Class: Metabolism > Glycan biosynthesis and metabolism
